# Valine, leucine and isoleucine degradation - Xanthomonas cucurbitae
KEGG pathway xcz00280
Organism: Xanthomonas cucurbitae (Prokaryotes > Bacteria > other Gammaproteobacteria > Xanthomonas)
Derived from the reference map by orthology, which does not show that the pathway is active here.
Only part of this genome's gene assignments is listed here.
Class: Metabolism > Amino acid metabolism

Leucine degradation, leucine => acetoacetate + acetyl-CoA (module M00036, complete in this genome)
1) L-Leucine <=> 4-Methyl-2-oxopentanoate. L-Leucine + 2-Oxoglutarate <=> 4-Methyl-2-oxopentanoate + L-Glutamate (R01090, EC 2.6.1.42). Catalysed by branched-chain amino acid aminotransferase: EBN15_03565.
2) 4-Methyl-2-oxopentanoate + Enzyme N6-(lipoyl)lysine => [Dihydrolipoyllysine-residue (2-methylpropanoyl)transferase] S-(3-methylbutanoyl)dihydrolipoyllysine. 4-Methyl-2-oxopentanoate + Thiamin diphosphate <=> 3-Methyl-1-hydroxybutyl-ThPP + CO2 (R07601, EC 1.2.4.4). Catalysed by 2-oxoisovalerate dehydrogenase E1 component subunit alpha: pdhA (EBN15_02095); 2-oxoisovalerate dehydrogenase E1 component subunit beta: EBN15_02090. Then: 3-Methyl-1-hydroxybutyl-ThPP + Enzyme N6-(lipoyl)lysine <=> [Dihydrolipoyllysine-residue (2-methylpropanoyl)transferase] S-(3-methylbutanoyl)dihydrolipoyllysine + Thiamin diphosphate (R07602, EC 1.2.4.4). Catalysed by 2-oxoisovalerate dehydrogenase E1 component subunit alpha: pdhA; 2-oxoisovalerate dehydrogenase E1 component subunit beta: EBN15_02090.
3) [Dihydrolipoyllysine-residue (2-methylpropanoyl)transferase] S-(3-methylbutanoyl)dihydrolipoyllysine => 3-Methylbutanoyl-CoA + Enzyme N6-(dihydrolipoyl)lysine. 3-Methylbutanoyl-CoA + Enzyme N6-(dihydrolipoyl)lysine <=> CoA + [Dihydrolipoyllysine-residue (2-methylpropanoyl)transferase] S-(3-methylbutanoyl)dihydrolipoyllysine (R04097, EC 2.3.1.168). Catalysed by 2-oxoisovalerate dehydrogenase E2 component (dihydrolipoyl transacylase): EBN15_02080.
4) Enzyme N6-(dihydrolipoyl)lysine => Enzyme N6-(lipoyl)lysine. Enzyme N6-(dihydrolipoyl)lysine + NAD+ <=> Enzyme N6-(lipoyl)lysine + NADH + H+ (R07618, EC 1.8.1.4). Catalysed by dihydrolipoyl dehydrogenase: lpdA (EBN15_06455), lpdA (EBN15_17340).
5) From the product of step 3: 3-Methylbutanoyl-CoA => 3-Methylcrotonyl-CoA. 3-Methylbutanoyl-CoA + FAD <=> 3-Methylcrotonyl-CoA + FADH2 (R04095, EC 1.3.8.4). Catalysed by isovaleryl-CoA dehydrogenase: EBN15_01430.
6) 3-Methylcrotonyl-CoA => 3-Methylglutaconyl-CoA. ATP + 3-Methylcrotonyl-CoA + HCO3- <=> ADP + Orthophosphate + 3-Methylglutaconyl-CoA (R04138, EC 6.4.1.4). Catalysed by 3-methylcrotonyl-CoA carboxylase alpha subunit: EBN15_01420; 3-methylcrotonyl-CoA carboxylase beta subunit: EBN15_01425.
7) 3-Methylglutaconyl-CoA <=> (S)-3-Hydroxy-3-methylglutaryl-CoA. (S)-3-Hydroxy-3-methylglutaryl-CoA <=> 3-Methylglutaconyl-CoA + H2O (R02085, EC 4.2.1.18). Catalysed by methylglutaconyl-CoA hydratase: EBN15_07920.
8) (S)-3-Hydroxy-3-methylglutaryl-CoA => Acetoacetate. (S)-3-Hydroxy-3-methylglutaryl-CoA <=> Acetyl-CoA + Acetoacetate (R01360, EC 4.1.3.4). Catalysed by hydroxymethylglutaryl-CoA lyase: EBN15_07915.

Further reactions
- L-Leucine <=> 4-Methyl-2-oxopentanoate. L-Leucine + H2O + NAD+ <=> 4-Methyl-2-oxopentanoate + Ammonia + NADH + H+ (R01088, EC 1.4.1.9). Catalysed by leucine dehydrogenase: EBN15_05660.
- 3-Methyl-2-oxobutanoic acid + Thiamin diphosphate => 2-Methyl-1-hydroxypropyl-ThPP. 3-Methyl-2-oxobutanoic acid + Thiamin diphosphate <=> 2-Methyl-1-hydroxypropyl-ThPP + CO2 (R07599, EC 1.2.4.4). Catalysed by 2-oxoisovalerate dehydrogenase E1 component subunit alpha: pdhA; 2-oxoisovalerate dehydrogenase E1 component subunit beta: EBN15_02090.
- 2-Methyl-1-hydroxypropyl-ThPP + Enzyme N6-(lipoyl)lysine <=> [Dihydrolipoyllysine-residue (2-methylpropanoyl)transferase] S-(2-methylpropanoyl)dihydrolipoyllysine + Thiamin diphosphate (R07600, EC 1.2.4.4). Catalysed by 2-oxoisovalerate dehydrogenase E1 component subunit alpha: pdhA; 2-oxoisovalerate dehydrogenase E1 component subunit beta: EBN15_02090.
- (S)-3-Methyl-2-oxopentanoic acid + Thiamin diphosphate => 2-Methyl-1-hydroxybutyl-ThPP. (S)-3-Methyl-2-oxopentanoic acid + Thiamin diphosphate <=> 2-Methyl-1-hydroxybutyl-ThPP + CO2 (R07603, EC 1.2.4.4). Catalysed by 2-oxoisovalerate dehydrogenase E1 component subunit alpha: pdhA; 2-oxoisovalerate dehydrogenase E1 component subunit beta: EBN15_02090.
- Enzyme N6-(lipoyl)lysine + 2-Methyl-1-hydroxybutyl-ThPP => [Dihydrolipoyllysine-residue (2-methylpropanoyl)transferase] S-(2-methylbutanoyl)dihydrolipoyllysine + Thiamin diphosphate. 2-Methyl-1-hydroxybutyl-ThPP + Enzyme N6-(lipoyl)lysine <=> [Dihydrolipoyllysine-residue (2-methylpropanoyl)transferase] S-(2-methylbutanoyl)dihydrolipoyllysine + Thiamin diphosphate (R07604, EC 1.2.4.4). Catalysed by 2-oxoisovalerate dehydrogenase E1 component subunit alpha: pdhA; 2-oxoisovalerate dehydrogenase E1 component subunit beta: EBN15_02090.
- [Dihydrolipoyllysine-residue (2-methylpropanoyl)transferase] S-(2-methylbutanoyl)dihydrolipoyllysine => (S)-2-Methylbutanoyl-CoA + Enzyme N6-(dihydrolipoyl)lysine. (S)-2-Methylbutanoyl-CoA + Enzyme N6-(dihydrolipoyl)lysine <=> CoA + [Dihydrolipoyllysine-residue (2-methylpropanoyl)transferase] S-(2-methylbutanoyl)dihydrolipoyllysine (R03174, EC 2.3.1.168). Catalysed by 2-oxoisovalerate dehydrogenase E2 component (dihydrolipoyl transacylase): EBN15_02080.
- 2-Methylbut-2-enoyl-CoA => (2S,3S)-3-Hydroxy-2-methylbutanoyl-CoA. (2S,3S)-3-Hydroxy-2-methylbutanoyl-CoA <=> 2-Methylbut-2-enoyl-CoA + H2O (R04204, EC 4.2.1.17). Catalysed by 3-hydroxyacyl-CoA dehydrogenase / enoyl-CoA hydratase / 3-hydroxybutyryl-CoA epimerase: EBN15_05490.
- (2S,3S)-3-Hydroxy-2-methylbutanoyl-CoA <=> 2-Methylacetoacetyl-CoA. (2S,3S)-3-Hydroxy-2-methylbutanoyl-CoA + NAD+ <=> 2-Methylacetoacetyl-CoA + NADH + H+ (R04203, EC 1.1.1.35). Catalysed by 3-hydroxyacyl-CoA dehydrogenase / enoyl-CoA hydratase / 3-hydroxybutyryl-CoA epimerase: EBN15_05490.
- 2-Methylacetoacetyl-CoA => Propanoyl-CoA + Acetyl-CoA. Propanoyl-CoA + Acetyl-CoA <=> CoA + 2-Methylacetoacetyl-CoA (R00927, EC 2.3.1.16). Catalysed by acetyl-CoA acyltransferase: EBN15_11465.
- Acetyl-CoA <=> Acetoacetyl-CoA. 2 Acetyl-CoA <=> CoA + Acetoacetyl-CoA (R00238, EC 2.3.1.16, 2.3.1.9). Catalysed by acetyl-CoA C-acetyltransferase: EBN15_05650, EBN15_19190; acetyl-CoA acyltransferase: EBN15_11465.
- [Dihydrolipoyllysine-residue (2-methylpropanoyl)transferase] S-(2-methylpropanoyl)dihydrolipoyllysine => 2-Methylpropanoyl-CoA + Enzyme N6-(dihydrolipoyl)lysine. 2-Methylpropanoyl-CoA + Enzyme N6-(dihydrolipoyl)lysine <=> CoA + [Dihydrolipoyllysine-residue (2-methylpropanoyl)transferase] S-(2-methylpropanoyl)dihydrolipoyllysine (R02662, EC 2.3.1.168). Catalysed by 2-oxoisovalerate dehydrogenase E2 component (dihydrolipoyl transacylase): EBN15_02080.
- 2-Methylprop-2-enoyl-CoA => (S)-3-Hydroxyisobutyryl-CoA. 2-Methylprop-2-enoyl-CoA + H2O <=> (S)-3-Hydroxyisobutyryl-CoA (R04224, EC 4.2.1.17). Catalysed by 3-hydroxyacyl-CoA dehydrogenase / enoyl-CoA hydratase / 3-hydroxybutyryl-CoA epimerase: EBN15_05490.
- (S)-3-Hydroxyisobutyrate <=> (S)-Methylmalonate semialdehyde. (S)-3-Hydroxyisobutyrate + NAD+ <=> (S)-Methylmalonate semialdehyde + NADH + H+ (R05066, EC 1.1.1.31). Catalysed by 3-hydroxyisobutyrate dehydrogenase: mmsB (EBN15_05475).
- 3-Methylcrotonyl-CoA <=> 3-Hydroxyisovaleryl-CoA. 3-Hydroxyisovaleryl-CoA <=> 3-Methylcrotonyl-CoA + H2O (R04137, EC 4.2.1.17). Catalysed by 3-hydroxyacyl-CoA dehydrogenase / enoyl-CoA hydratase / 3-hydroxybutyryl-CoA epimerase: EBN15_05490.
- Acetoacetate <=> Acetoacetyl-CoA. Succinyl-CoA + Acetoacetate <=> Succinate + Acetoacetyl-CoA (R00410, EC 2.8.3.5). Catalysed by 3-oxoacid CoA-transferase subunit A: EBN15_02480; 3-oxoacid CoA-transferase subunit B: EBN15_02485.
- L-Valine <=> 3-Methyl-2-oxobutanoic acid. L-Valine + 2-Oxoglutarate <=> 3-Methyl-2-oxobutanoic acid + L-Glutamate (R01214, EC 2.6.1.42). Catalysed by branched-chain amino acid aminotransferase: EBN15_03565.
- L-Valine <=> 3-Methyl-2-oxobutanoic acid. L-Valine + H2O + NAD+ <=> 3-Methyl-2-oxobutanoic acid + Ammonia + NADH + H+ (R01434, EC 1.4.1.9). Catalysed by leucine dehydrogenase: EBN15_05660.
- 2-Methyl-3-oxopropanoate => Propanoyl-CoA. 2-Methyl-3-oxopropanoate + CoA + NAD+ <=> Propanoyl-CoA + CO2 + NADH + H+ (R00922, EC 1.2.1.27). Catalysed by malonate-semialdehyde dehydrogenase (acetylating) / methylmalonate-semialdehyde dehydrogenase: EBN15_05455.
- L-Isoleucine <=> (S)-3-Methyl-2-oxopentanoic acid. L-Isoleucine + 2-Oxoglutarate <=> (S)-3-Methyl-2-oxopentanoic acid + L-Glutamate (R02199, EC 2.6.1.42). Catalysed by branched-chain amino acid aminotransferase: EBN15_03565.

Modules complete in this genome
- Leucine degradation, leucine => acetoacetate + acetyl-CoA (M00036)
